Organism: Desulfovibrio subterraneus. Proteins placed by automatic annotation (unreviewed entries).

Sub-pathway: S-adenosylmethioninamine from S-adenosyl-L-methionine
Step 1 of 1: adenosylmethionine decarboxylase (EC 4.1.1.50). Genes: speH (DSM101010T_31350, A0A7J0BM66)
  S-adenosyl-L-methionine + H(+) = S-adenosyl 3-(methylsulfanyl)propylamine + CO2 [RHEA:15981]

Pathway: S-adenosylmethioninamine biosynthesis (amine and polyamine biosynthesis) in Desulfovibrio subterraneus.
